Xam_rpfCGH_CSM_workspace (davidoctaviobotero/Xpm_metabolic_model): Biosynthesis of steroids
Organism: Xanthomonas phaseoli pv. manihotis str. CIO151
4 reactions and 5 genes.
The model file names no subsystems; reactions are grouped by the subsystem or pathway that their identifiers have in BiGG, VMH, KEGG or MetaCyc, so a group may be only a fragment of its pathway.

1. 2-C-methyl-D-erythritol 4-phosphate cytidylyltransferase (CMS), EC 2.7.7.60
   Diphosphate + 4-(cytidine 5'-diphospho)-2-C-methyl-D-erythritol <=> H+ + CTP C9H12N3O14P3 + 2-C-methyl-D-erythritol 4-phosphate  (cytosol)
   Genes: 1185660.4.peg.1763

2. Isopentenyl-diphosphate synthase (IDS1), EC 1.17.1.2
   H+ + NADPH + 1-hydroxy-2-methyl-2-(E)-butenyl 4-diphosphate => H2O + NADP+ + Isopentenyl diphosphate  (cytosol)
   Genes: 1185660.4.peg.2972

3. Farnesyl pyrophosphate synthase, chloroplast (FPPSh), EC 2.5.1.10
   Geranyl diphosphate + Isopentenyl diphosphate => Diphosphate + Farnesyl diphosphate  (cytosol)
   Genes: ((1185660.4.peg.2670 or 1185660.4.peg.3117) and (1185660.4.peg.3117 or 1185660.4.peg.2670) and (1185660.4.peg.2670 or 1185660.4.peg.3117) and unknown gene) or (1185660.4.peg.3117 or 1185660.4.peg.2670)

4. 2-C-methyl-D-erythritol 2,4-cyclodiphosphate synthase (MCS), EC 4.6.1.12
   CMP C9H12N3O8P + 2-C-methyl-D-erythritol 2,4-cyclodiphosphate <=> 2-phospho-4-(cytidine 5'-diphospho)-2-C-methyl-D-erythritol  (cytosol)
   Genes: 1185660.4.peg.1764